Organism: Virgibacillus chiguensis. Proteins placed by automatic annotation (unreviewed entries).

Sub-pathway: pimeloyl-CoA from pimelate
Step 1 of 1: 6-carboxyhexanoate--CoA ligase (EC 6.2.1.14). Genes: bioW (SAMN05421807_1296, A0A1M5XK93)
  heptanedioate + ATP + CoA = 6-carboxyhexanoyl-CoA + AMP + diphosphate [RHEA:14781]

Pathway: pimeloyl-CoA biosynthesis (metabolic intermediate metabolism) in Virgibacillus chiguensis.
